Predicted complex ARHGAP10-ROR1-SYT2-TRMT10A
Organism: Homo sapiens
Complex Portal accession: CPX-24328

Components:
1. ARHGAP10 (Rho GTPase-activating protein 10, UniProt A1A4S6)
2. ROR1 (Inactive tyrosine-protein kinase transmembrane receptor ROR1, UniProt Q01973)
3. SYT2 (Synaptotagmin-2, UniProt Q8N9I0)
4. TRMT10A (tRNA methyltransferase 10 homolog A, UniProt Q8TBZ6)

hu.MAP: huMAP3_04559.1
Evidence: machine learning method evidence used in automatic assertion (ECO:0008004)